D-ribose degradation in Streptomyces natalensis ATCC 27448

Class: Carbohydrate metabolism. Proteins placed by automatic annotation (unreviewed entries).

Sub-pathway: D-ribose 5-phosphate from beta-D-ribopyranose
Step 2 of 2: ribokinase (EC 2.7.1.15). Genes: rbsK (SNA_07740, A0A0D7CRK0)
  D-ribose + ATP = D-ribose 5-phosphate + ADP + H(+) [RHEA:13697]
